# Nitrogen metabolism - Komagataeibacter saccharivorans
KEGG pathway ksc00910
Organism: Komagataeibacter saccharivorans (Prokaryotes > Bacteria > Alphaproteobacteria > Komagataeibacter)
The steps and any description are KEGG's general ones. This genome's genes are matched to them by orthology.
Class: Metabolism > Energy metabolism

The biological process of the nitrogen cycle is a complex interplay among different microorganisms catalyzing different reactions, where nitrogen is found in various oxidation states ranging from +5 in nitrate to -3 in ammonia. The core nitrogen cycle involves four reduction pathways and two oxidation pathways. Nitrogen fixation is the process of reducing atmospheric molecular nitrogen to ammonia, a biologically useful reduced form incorporated into amino acids and other vital compounds. The ability of fixing atmospheric nitrogen by the nitrogenase enzyme complex is present in restricted prokaryotes (diazotrophs). The other reduction pathways are assimilatory nitrate reduction and dissimilatory nitrate reduction both for conversion to ammonia, and denitrification. Denitrification is a respiration in which nitrate or nitrite is reduced as a terminal electron acceptor under low oxygen or anoxic conditions, producing gaseous nitrogen compounds (N2, NO and N2O) to the atmosphere. The two oxidation pathways are nitrification and anaerobic ammonium oxidation (anammox). Nitrification is the oxidation of ammonia (NH3) with oxygen into nitrite followed by the oxidation of nitrite into nitrate. The first step is performed by ammonia-oxidizing microorganisms (e.g., Nitrosomonas and Nitrosococcus) and the second step by nitrite-oxidizing microorganisms (e.g., Nitrobacter). Anammox is a biochemical process of oxidizing ammonium (NH4+) into dinitrogen gas (N2) using nitrite as an electron acceptor. It occurs in the anammoxosome, a membrane bound compartment inside the cytoplasm, of anammox bacteria (e.g., Planctomycetes).

## Reactions
Nitrite => Ammonia. Ammonia + 3 NAD+ + 2 H2O <=> Nitrite + 3 NADH + 3 H+ (R00787, EC 1.7.1.15). Catalysed by nitrite reductase (NADH) large subunit: nasD (CD178_02566).
Ammonia => L-Glutamine. ATP + L-Glutamate + Ammonia <=> ADP + Orthophosphate + L-Glutamine (R00253, EC 6.3.1.2). Catalysed by glutamine synthetase: glnA (CD178_00801), glnT (CD178_01529).
L-Glutamate <=> Ammonia. L-Glutamate + NADP+ + H2O <=> 2-Oxoglutarate + Ammonia + NADPH + H+ (R00248, EC 1.4.1.13). Catalysed by glutamate synthase (NADPH) large chain: gltB (CD178_00461); glutamate synthase (NADPH) small chain: gltD_1 (CD178_00462).
L-Glutamine => L-Glutamate. 2 L-Glutamate + NADP+ <=> L-Glutamine + 2-Oxoglutarate + NADPH + H+ (R00114, EC 1.4.1.13). Catalysed by glutamate synthase (NADPH) large chain: gltB; glutamate synthase (NADPH) small chain: gltD_1.
CO2 => HCO3-. HCO3- + H+ <=> CO2 + H2O (R10092, EC 4.2.1.1). Catalysed by carbonic anhydrase: cynT (CD178_00530).
HCO3- + Cyanate => Carbamate. Cyanate + H+ + HCO3- <=> CO2 + Carbamate (R03546, EC 4.2.1.104). Catalysed by cyanate lyase: cynS (CD178_00019).
2-Nitropropane => Nitrite. Ethylnitronate + Oxygen + Reduced FMN <=> Acetaldehyde + Nitrite + FMN + H2O (R00025, EC 1.13.12.16). Catalysed by nitronate monooxygenase: CD178_03068.
Nitrile => Ammonia. Nitrile + 2 H2O <=> Carboxylate + Ammonia (R00540, EC 3.5.5.1). Catalysed by nitrilase: nitA (CD178_03255).

## Other genes on the map
nasA (CD178_02568): Nitrate transporter [K02575]
